MapMan bin: Carbohydrate metabolism > gluconeogenesis > phosphoenolpyruvate carboxykinase
Species: Oryza sativa ssp. indica
Database: MapMan bin assignment (PLAZA 5.0)
Identifier: 3.10.1
Parent bin: Carbohydrate metabolism > gluconeogenesis

Genes assigned to this bin (2):
- OsR498G0305600800.01
- OsR498G1018371000.01
